Organism: Galdieria sulphuraria
Source: MapMan bin assignment (Mercator4 X4, Ensembl Plants 39)

Genes assigned to this bin (1):
- Gasu_01050 (fructose-bisphosphate aldolase, class I)

MapMan bin: Cellular respiration > glycolysis > cytosolic glycolysis > aldolase
Identifier: 2.1.1.2
Parent bin: Cellular respiration > glycolysis > cytosolic glycolysis
